AGORA2 Clostridium perfringens WAL 14572: Vitamin B2 metabolism
Organism: Clostridium perfringens WAL 14572
13 reactions and 16 genes.

- D-ribulose 5-phosphate(2-) -> 3,4-dihydroxy-2-butanone 4-phosphate + Formate + proton in the cytosol. 3,4-Dihydroxy-2-butanone-4-phosphate synthase (EC 4.1.99.12), encoded by 742739.3.1931_7.peg.
- 4-(1-D-Ribitylamino)-5-aminouracil + 3,4-dihydroxy-2-butanone 4-phosphate -> 6,7-Dimethyl-8-(1-D-ribityl)lumazine + 2 Water + hydrogenphosphate in the cytosol. riboflavin synthase (EC 2.5.1.9), encoded by 742739.3.1930_8.peg.
- 2 6,7-Dimethyl-8-(1-D-ribityl)lumazine -> 4-(1-D-Ribitylamino)-5-aminouracil + Riboflavin in the cytosol. riboflavin synthase (EC 2.5.1.9), encoded by 742739.3.1932_12.peg.
- ATP + Riboflavin -> ADP + FMN + proton in the cytosol. Riboflavin Kinase (EC 2.7.1.26), encoded by 742739.3.1346_17_19.peg.
- ATP + FMN + proton -> Flavin adenine dinucleotide oxidized + Diphosphate in the cytosol. FMN Adenylyltransferase (EC 2.7.7.2), encoded by 742739.3.1346_17_19.peg.
- FMN + proton + Nicotinamide adenine dinucleotide - reduced -> Reduced FMN + Nicotinamide adenine dinucleotide in the cytosol. FMN reductase (EC 1.5.1.29), encoded by WP_003477269.1.
- 2,5-Diamino-6-(ribosylamino)-4-(3H)-pyrimidinone 5-phosphate + Water + proton -> 5-Amino-6-(5-phosphoribosylamino)uracil + Ammonium in the cytosol. diaminohydroxyphosphoribosylaminopryrimidine deaminase (25drapp) (EC 3.5.4.26), encoded by 742739.3.1933_2_5.peg.
- 5-Amino-6-(5-phosphoribosylamino)uracil + proton + Nicotinamide adenine dinucleotide phosphate - reduced -> 5-Amino-6-(5-phosphoribitylamino)uracil + Nicotinamide adenine dinucleotide phosphate in the cytosol. 5-amino-6-(5-phosphoribosylamino)uracil reductase (EC 1.1.1.193), encoded by 742739.3.1933_2_5.peg.
- 5-Amino-6-(5-phosphoribitylamino)uracil + Water -> 4-(1-D-Ribitylamino)-5-aminouracil + hydrogenphosphate in the cytosol. pyrimidine phosphatase (EC 3.1.3.-), no gene assigned.
- GTP + 3 Water -> 2,5-Diamino-6-hydroxy-4-(5-phosphoribosylamino)-pyrimidine + Formate + 2 proton + Diphosphate in the cytosol. GTP cyclohydrolase II (EC 3.5.4.25), encoded by 742739.3."1931_7.peg or 742739.3.2767".peg.
- 2,5-Diamino-6-hydroxy-4-(5-phosphoribosylamino)-pyrimidine + Water + proton -> 5-Amino-6-(5-phosphoribosylamino)uracil + Ammonium in the cytosol. diaminohydroxyphosphoribosylaminopyrimidine deaminase (EC 3.5.4.26), encoded by HMPREF9476_RS09380 and HMPREF9476_RS09380.
- ATP + GTP -> AMP + Guanosine 3-diphosphate 5-triphosphate + proton in the cytosol. GTP diphosphokinase (EC 2.7.6.5), encoded by HMPREF9476_RS07695 or (I6G60_RS13200 [WP_003460748.1] or WP_003478195.1 or HMPREF9476_RS00335 or HMPREF9476_RS06040).
- Water + NMN -> hydrogenphosphate + N-Ribosylnicotinamide in the cytosol. 5-Nucleotidase (dTMP) (EC 3.1.3.35, 3.1.3.5, 3.1.3.89), encoded by HMPREF9476_RS07765 or HMPREF9476_RS07760.